DUMP biosynthesis in Erwinia tracheiphila

Class: Pyrimidine metabolism. Proteins placed by automatic annotation (unreviewed entries).

Sub-pathway: dUMP from dCTP (dUTP route)
Step 1 of 2: dCTP deaminase (EC 3.5.4.13). Genes: dcd (SY86_06295, A0A0M2KCW6)
  dCTP + H2O + H(+) = dUTP + NH4(+) [RHEA:22680]
Step 2 of 2: dUTP diphosphatase (EC 3.6.1.23). Genes: dut (SY86_18020, A0A0M2KBX8)
  dUTP + H2O = dUMP + diphosphate + H(+) [RHEA:10248]
